RNA polymerase in Granulosicoccus antarcticus IMCC3135

Genome GCF_002215215.1 (Gammaproteobacteria); 8 of 16 orthologous groups present.

- RpoA, DNA-directed RNA polymerase, alpha subunit/40 kD subunit (COG0202): IMCC3135_RS08685 (WP_088917249.1, 330 aa)
- RpoB, DNA-directed RNA polymerase, beta subunit/140 kD subunit (COG0085): IMCC3135_RS08205 (WP_088917161.1, 1361 aa)
- RpoC, DNA-directed RNA polymerase, beta' subunit/160 kD subunit (COG0086): IMCC3135_RS08210 (WP_088917162.1, 1423 aa)
- RpoD, DNA-directed RNA polymerase, sigma subunit (sigma70/sigma32) (COG0568): IMCC3135_RS05190 (WP_088916634.1, 289 aa), IMCC3135_RS07350 (WP_088921727.1, 598 aa), IMCC3135_RS25105 (WP_088920091.1, 328 aa)
- RpoE, DNA-directed RNA polymerase specialized sigma subunit, sigma24 family (COG1595): IMCC3135_RS05550 (WP_088921694.1, 238 aa), IMCC3135_RS07870 (WP_157735842.1, 184 aa), IMCC3135_RS10765 (WP_088917603.1, 196 aa), IMCC3135_RS17000 (WP_088918699.1, 197 aa), IMCC3135_RS17115 (WP_088918719.1, 197 aa), IMCC3135_RS21675 (WP_088922005.1, 195 aa), IMCC3135_RS26370 (WP_157736283.1, 217 aa), IMCC3135_RS28680 (WP_157736336.1, 203 aa), IMCC3135_RS32255 (WP_088921339.1, 197 aa)
- RpoN, DNA-directed RNA polymerase specialized sigma subunit, sigma54 homolog (COG1508): IMCC3135_RS29025 (WP_088920761.1, 512 aa)
- RpoZ, DNA-directed RNA polymerase, subunit K/omega (COG1758): IMCC3135_RS32710 (WP_088921417.1, 86 aa)
- FliA, DNA-directed RNA polymerase specialized sigma subunit (COG1191): IMCC3135_RS27655 (WP_088920535.1, 242 aa)
Not found in this genome: RpoE (COG3343), RpoEps (COG5503), RpoF (COG1460), RPB5 (COG2012), RPB7 (COG1095), RPB9 (COG1594), RPB11 (COG1761), RPC10 (COG1996)
